# Cell cycle organisation > DNA replication > preinitiation > origin recognition complex

Organism: Davidia involucrata
Source: MapMan bin assignment (PLAZA 5.0)

Cell cycle organisation > DNA replication > preinitiation > origin recognition complex > component ORC1 (1):
- Dinv22185

Cell cycle organisation > DNA replication > preinitiation > origin recognition complex > component ORC2 (1):
Dinv39327

Cell cycle organisation > DNA replication > preinitiation > origin recognition complex > component ORC3 (1):
Dinv29123

Cell cycle organisation > DNA replication > preinitiation > origin recognition complex > component ORC4 (2):
- Dinv04905
- Dinv16164

Cell cycle organisation > DNA replication > preinitiation > origin recognition complex > component ORC5 (1):
Dinv43827

Cell cycle organisation > DNA replication > preinitiation > origin recognition complex > component ORC6 (1):
- Dinv16637

Identifier: 13.2.1.1
Parent bin: Cell cycle organisation > DNA replication > preinitiation
Child terms with annotated genes: Cell cycle organisation > DNA replication > preinitiation > origin recognition complex > component ORC1 (1); Cell cycle organisation > DNA replication > preinitiation > origin recognition complex > component ORC2 (1); Cell cycle organisation > DNA replication > preinitiation > origin recognition complex > component ORC3 (1); Cell cycle organisation > DNA replication > preinitiation > origin recognition complex > component ORC4 (2); Cell cycle organisation > DNA replication > preinitiation > origin recognition complex > component ORC5 (1); Cell cycle organisation > DNA replication > preinitiation > origin recognition complex > component ORC6 (1)
